Organism: Quisquiliibacterium transsilvanicum. Proteins placed by automatic annotation (unreviewed entries).

Sub-pathway: glycine from L-serine
Step 1 of 1: glycine hydroxymethyltransferase (EC 2.1.2.1). Genes: glyA (HNQ70_003461, A0A7W8M9V8)
  (6R)-5,10-methylene-5,6,7,8-tetrahydrofolate + glycine + H2O = (6S)-5,6,7,8-tetrahydrofolate + L-serine [RHEA:15481]

Pathway: glycine biosynthesis (amino-acid biosynthesis) in Quisquiliibacterium transsilvanicum.
